One subsystem of EMBL GEMs Vagococcus lutrae LBD1, a genome-scale metabolic model of Vagococcus lutrae LBD1: 8 reactions and 5 genes.
The model file names no subsystems; reactions are grouped by the subsystem or pathway that their identifiers have in BiGG, VMH, KEGG or MetaCyc, so a group may be only a fragment of its pathway.

reaction | equation | compartment | EC | gene rule | PMID
Acetyl-CoA C-acetyltransferase | 2 Acetyl-CoA ⇌ Acetoacetyl-CoA + CoA | cytosol | 2.3.1.9 | WP_023606788.1 | -
Acetyl-CoA C-acyltransferase (butanoyl-CoA) (r) | Acetyl-CoA + Butanoyl-CoA ⇌ 3-Oxohexanoyl-CoA + CoA | cytosol | 2.3.1.9 | WP_023606788.1 | -
Acetyl-CoA carboxylase | Acetyl-CoA + ATP + Bicarbonate → ADP + H+ + Malonyl-CoA + Phosphate | cytosol | 6.4.1.2 | - | -
Malonyl-CoA-ACP transacylase | Acyl carrier protein + Malonyl-CoA ⇌ CoA + Malonyl-[acyl-carrier protein] | cytosol | 2.3.1.86 | WP_023605430.1 or (WP_023605430.1 and WP_023606106.1) | -
Beta-ketoacyl-ACP synthase | Acetyl-ACP + H+ + Malonyl-[acyl-carrier protein] → Acyl carrier protein + Acetoacetyl-ACP + CO2 | cytosol | 2.3.1.86 | WP_023605428.1 or WP_023605433.1 | -
Acetyl-CoA ACP transacylase | Acyl carrier protein + Acetyl-CoA ⇌ Acetyl-ACP + CoA | cytosol | 2.3.1.86 | WP_023605433.1 or (WP_023605433.1 and WP_023606106.1) | -
Beta-ketoacyl-ACP synthase (2) | Acetyl-CoA + H+ + Malonyl-[acyl-carrier protein] → Acetoacetyl-ACP + CO2 + CoA | cytosol | 2.3.1.180 | WP_023605433.1 | -
Malonyl-ACP decarboxylase | H+ + Malonyl-[acyl-carrier protein] → Acetyl-ACP + CO2 | cytosol | 4.1.1.87 | WP_023605433.1 | -

Genes: WP_023606788.1, WP_023605433.1, WP_023606106.1, WP_023605428.1, WP_023605430.1

Subsystem: Membrane Lipid Metabolism